# alpha-Linolenic acid metabolism - Diaphorobacter ruginosibacter
KEGG pathway drg00592
Organism: Diaphorobacter ruginosibacter (Prokaryotes > Bacteria > Betaproteobacteria > Diaphorobacter)
Genes are placed on KEGG's reference pathway by orthology. The organism may not use every step.
Only part of this genome's gene assignments is listed here.
Class: Metabolism > Lipid metabolism

[Reactions]
- 3-Oxo-OPC8-CoA => OPC6-CoA. OPC6-CoA + Acetyl-CoA <=> CoA + 3-Oxo-OPC8-CoA (R07891, EC 2.3.1.16). Catalysed by acetyl-CoA acyltransferase: H9K76_02950, H9K76_10065, H9K76_15580.
- 3-Oxo-OPC6-CoA => OPC4-CoA. OPC4-CoA + Acetyl-CoA <=> CoA + 3-Oxo-OPC6-CoA (R07895, EC 2.3.1.16). Catalysed by acetyl-CoA acyltransferase: H9K76_02950, H9K76_10065, H9K76_15580.
- 3-Oxo-OPC4-CoA => (+)-7-Isojasmonic acid CoA. (+)-7-Isojasmonic acid CoA + Acetyl-CoA <=> CoA + 3-Oxo-OPC4-CoA (R07899, EC 2.3.1.16). Catalysed by acetyl-CoA acyltransferase: H9K76_02950, H9K76_10065, H9K76_15580.
- Phosphatidylcholine => (9Z,12Z,15Z)-Octadecatrienoic acid. Phosphatidylcholine + H2O <=> 1-Acyl-sn-glycero-3-phosphocholine + (9Z,12Z,15Z)-Octadecatrienoic acid (R07859, EC 3.1.1.4). Catalysed by phospholipase A1/A2: H9K76_22570.
- Phosphatidylcholine => (9Z,12Z,15Z)-Octadecatrienoic acid. Phosphatidylcholine + H2O <=> 2-Acyl-sn-glycero-3-phosphocholine + (9Z,12Z,15Z)-Octadecatrienoic acid (R07860, EC 3.1.1.32). Catalysed by phospholipase A1/A2: H9K76_22570.
